Beta-alanine biosynthesis in Ptilorrhoa leucosticta

Class: Amino-acid biosynthesis. Proteins placed by automatic annotation (unreviewed entries).

Member: dihydropyrimidine dehydrogenase (NADP(+)) (EC 1.3.1.2). Genes: Dpyd (PTILEU_R10093, A0A7K8M7Q9)
  5,6-dihydrothymine + NADP(+) = thymine + NADPH + H(+) [RHEA:58284]
  5,6-dihydrouracil + NADP(+) = uracil + NADPH + H(+) [RHEA:18093]
